Regulon: Kalax.0398s0011 targets (part 2 of 4)
Species: Kalanchoe marnieriana
Database: PlantRegMap
Method: promoter scan with the factor's binding motif, no further support

Genes with the motif in their promoter, continued:
Kalax.0006s0089, Kalax.1607s0005, Kalax.0011s0076, Kalax.0932s0003, Kalax.0018s0101, Kalax.0056s0126, Kalax.0124s0073, Kalax.0060s0135, Kalax.0718s0007, Kalax.0002s0282, Kalax.0563s0011, Kalax.0420s0044, Kalax.0338s0001, Kalax.0092s0063, Kalax.0421s0026, Kalax.0007s0222, Kalax.0054s0080, Kalax.0312s0005, Kalax.0953s0003, Kalax.0051s0061, Kalax.1023s0009, Kalax.0048s0019, Kalax.0306s0014, Kalax.0345s0012, Kalax.0057s0008,
Kalax.0196s0070, Kalax.0009s0162, Kalax.0233s0002, Kalax.0380s0026, Kalax.0053s0017, Kalax.1060s0006, Kalax.0508s0013, Kalax.0483s0014, Kalax.0234s0003, Kalax.0143s0053, Kalax.0299s0026, Kalax.0158s0056, Kalax.0482s0024, Kalax.0968s0007, Kalax.0224s0042, Kalax.0010s0125, Kalax.0008s0072, Kalax.0898s0012, Kalax.0302s0050, Kalax.0360s0009, Kalax.0270s0054, Kalax.0591s0013, Kalax.0285s0048, Kalax.0057s0142, Kalax.0006s0223,
Kalax.0726s0025, Kalax.0036s0145, Kalax.0002s0322, Kalax.0192s0003, Kalax.0147s0013, Kalax.0042s0126, Kalax.0028s0162, Kalax.0052s0097, Kalax.0135s0015, Kalax.0738s0016, Kalax.0677s0003, Kalax.0625s0003, Kalax.0178s0088, Kalax.0209s0047, Kalax.1372s0002, Kalax.0865s0020, Kalax.0955s0003, Kalax.0097s0066, Kalax.0530s0020, Kalax.0019s0137, Kalax.0041s0102, Kalax.0059s0057, Kalax.0239s0028, Kalax.0345s0016, Kalax.0050s0026,
Kalax.0001s0087, Kalax.0307s0030, Kalax.0634s0010, Kalax.0072s0008, Kalax.0016s0170, Kalax.1425s0001, Kalax.0400s0029, Kalax.0596s0013, Kalax.0001s0055, Kalax.0058s0048, Kalax.0329s0023, Kalax.0062s0039, Kalax.0601s0016, Kalax.1002s0004, Kalax.0159s0039, Kalax.0027s0134, Kalax.0147s0053, Kalax.0026s0047, Kalax.0017s0080, Kalax.0310s0002, Kalax.0113s0016, Kalax.0013s0077, Kalax.0111s0045, Kalax.0473s0037, Kalax.0058s0119,
Kalax.0956s0005, Kalax.0105s0013, Kalax.0133s0017, Kalax.0009s0163, Kalax.0031s0047, Kalax.0005s0260, Kalax.0254s0036, Kalax.0038s0139, Kalax.0180s0004, Kalax.0545s0020, Kalax.0383s0026, Kalax.0142s0005, Kalax.0051s0051, Kalax.0249s0009, Kalax.0034s0115, Kalax.0061s0067, Kalax.0135s0053, Kalax.0055s0064, Kalax.0090s0004, Kalax.0101s0004, Kalax.0375s0053, Kalax.0086s0059, Kalax.0085s0023, Kalax.0494s0009, Kalax.0271s0019,
Kalax.0859s0005, Kalax.0558s0009, Kalax.0659s0010, Kalax.0403s0033, Kalax.0002s0327, Kalax.0153s0056, Kalax.0005s0203, Kalax.0263s0010, Kalax.0892s0007, Kalax.0608s0033, Kalax.0005s0030, Kalax.0377s0022, Kalax.0501s0021, Kalax.0105s0003, Kalax.0036s0103, Kalax.0027s0108, Kalax.0201s0043, Kalax.0771s0002, Kalax.0218s0038, Kalax.0899s0003, Kalax.0132s0015, Kalax.0162s0021, Kalax.0628s0002, Kalax.0739s0011, Kalax.0056s0084,
Kalax.0236s0024, Kalax.0048s0044, Kalax.0100s0053, Kalax.0041s0099, Kalax.0093s0058, Kalax.0004s0106, Kalax.0252s0007, Kalax.0701s0011, Kalax.0857s0016, Kalax.0577s0023, Kalax.1424s0007, Kalax.0225s0004, Kalax.0189s0021, Kalax.0109s0025, Kalax.0043s0020, Kalax.0710s0007, Kalax.0298s0043, Kalax.0027s0096, Kalax.0269s0031, Kalax.0036s0120, Kalax.0005s0019, Kalax.1043s0012, Kalax.0115s0054, Kalax.1437s0003, Kalax.0087s0069,
Kalax.0032s0120, Kalax.0385s0006, Kalax.0024s0086, Kalax.0036s0141, Kalax.0011s0015, Kalax.0432s0030, Kalax.0539s0030, Kalax.1433s0007, Kalax.0032s0108, Kalax.0430s0003, Kalax.0585s0013, Kalax.0024s0053, Kalax.0655s0005, Kalax.0045s0032, Kalax.0162s0068, Kalax.0195s0010, Kalax.0768s0004, Kalax.0009s0048, Kalax.0267s0015, Kalax.0484s0007, Kalax.0895s0003, Kalax.0418s0036, Kalax.0348s0039, Kalax.0004s0108, Kalax.1493s0004,
Kalax.0200s0006, Kalax.1194s0010, Kalax.0039s0070, Kalax.0527s0021, Kalax.0121s0005, Kalax.0004s0301, Kalax.0270s0032, Kalax.0558s0015, Kalax.0171s0036, Kalax.0068s0026, Kalax.0441s0010, Kalax.0087s0036, Kalax.0371s0025, Kalax.0383s0030, Kalax.0118s0016, Kalax.0522s0011, Kalax.0393s0032, Kalax.0128s0063, Kalax.0160s0033, Kalax.0540s0005, Kalax.0013s0076, Kalax.0137s0070, Kalax.0557s0009, Kalax.0057s0071, Kalax.0447s0021,
Kalax.0225s0069, Kalax.0181s0004, Kalax.0061s0084, Kalax.0899s0014, Kalax.0022s0118, Kalax.0173s0017, Kalax.0069s0083, Kalax.0096s0053, Kalax.1389s0004, Kalax.1207s0011, Kalax.0136s0104, Kalax.0262s0055, Kalax.0164s0062, Kalax.0104s0076, Kalax.0001s0149, Kalax.0039s0180, Kalax.1398s0004, Kalax.0103s0069, Kalax.0277s0050, Kalax.0012s0054, Kalax.0019s0057, Kalax.0296s0042, Kalax.0225s0014, Kalax.1092s0005, Kalax.1090s0003,
Kalax.0048s0020, Kalax.0222s0026, Kalax.0299s0029, Kalax.0093s0087, Kalax.0474s0007, Kalax.0035s0033, Kalax.0229s0058, Kalax.0172s0040, Kalax.0773s0015, Kalax.0096s0029, Kalax.1625s0002, Kalax.0025s0005, Kalax.0459s0008, Kalax.0216s0017, Kalax.0111s0058, Kalax.0129s0030, Kalax.0021s0093, Kalax.0157s0016, Kalax.0292s0017, Kalax.0249s0011, Kalax.1821s0001, Kalax.0529s0017, Kalax.0007s0041, Kalax.0027s0082, Kalax.0687s0002,
Kalax.1007s0001, Kalax.0242s0003, Kalax.0513s0001, Kalax.0028s0159, Kalax.0238s0064, Kalax.0006s0149, Kalax.0822s0010, Kalax.0145s0026, Kalax.1101s0006, Kalax.0661s0012, Kalax.0468s0012, Kalax.0246s0027, Kalax.1382s0003, Kalax.0039s0095, Kalax.0384s0017, Kalax.0113s0050, Kalax.0831s0004, Kalax.0154s0008, Kalax.0423s0027, Kalax.0534s0011, Kalax.1117s0008, Kalax.0022s0179, Kalax.0256s0002, Kalax.0182s0010, Kalax.0017s0129,
Kalax.0488s0007, Kalax.0273s0049, Kalax.0016s0102, Kalax.0742s0010, Kalax.1594s0002, Kalax.0458s0037, Kalax.0204s0077, Kalax.0606s0011, Kalax.0602s0019, Kalax.0726s0023, Kalax.0450s0022, Kalax.0031s0010, Kalax.0105s0032, Kalax.0395s0013, Kalax.0560s0013, Kalax.0034s0173, Kalax.0044s0061, Kalax.0682s0002, Kalax.0560s0020, Kalax.0082s0101, Kalax.0905s0023, Kalax.1159s0003, Kalax.0638s0008, Kalax.0117s0004, Kalax.0006s0273,
Kalax.0008s0149, Kalax.0067s0007, Kalax.0376s0017, Kalax.0179s0046, Kalax.1182s0013, Kalax.0427s0004, Kalax.0115s0015, Kalax.1031s0017, Kalax.0537s0004, Kalax.0013s0198, Kalax.0054s0072, Kalax.0177s0069, Kalax.0225s0033, Kalax.0591s0020, Kalax.0080s0016, Kalax.0003s0176, Kalax.0233s0035, Kalax.0140s0014, Kalax.1140s0001, Kalax.0088s0079, Kalax.0965s0001, Kalax.0084s0103, Kalax.0231s0055, Kalax.0143s0032, Kalax.0311s0034,
Kalax.1022s0005, Kalax.0708s0004, Kalax.0049s0043, Kalax.1044s0001, Kalax.0161s0026, Kalax.0194s0043, Kalax.0197s0009, Kalax.0245s0024, Kalax.0045s0019, Kalax.0118s0027, Kalax.1285s0001, Kalax.0004s0310, Kalax.0258s0019, Kalax.0846s0013, Kalax.0003s0288, Kalax.0006s0010, Kalax.0204s0043, Kalax.0267s0051, Kalax.0302s0049, Kalax.0047s0101, Kalax.0431s0006, Kalax.0509s0022, Kalax.0092s0002, Kalax.0016s0216, Kalax.0044s0013,
Kalax.0025s0135, Kalax.0116s0066, Kalax.0457s0037, Kalax.0503s0023, Kalax.0180s0012, Kalax.0193s0022, Kalax.0007s0003, Kalax.0875s0016, Kalax.0035s0086, Kalax.0409s0023, Kalax.0418s0033, Kalax.0072s0083, Kalax.0807s0004, Kalax.0253s0043, Kalax.0506s0007, Kalax.0063s0140, Kalax.0182s0038, Kalax.1029s0004, Kalax.1681s0003, Kalax.0119s0010, Kalax.1078s0007, Kalax.0133s0019, Kalax.0014s0128, Kalax.0046s0099, Kalax.0669s0013,
Kalax.0053s0127, Kalax.0826s0007, Kalax.0419s0009, Kalax.0066s0084, Kalax.0186s0002, Kalax.1374s0003, Kalax.0103s0092, Kalax.0241s0003, Kalax.0011s0199, Kalax.0008s0002, Kalax.0018s0058, Kalax.0001s0086, Kalax.0304s0005, Kalax.0423s0018, Kalax.0052s0018, Kalax.0422s0003, Kalax.0302s0048, Kalax.0119s0004, Kalax.0032s0134, Kalax.0281s0017, Kalax.0198s0010, Kalax.0289s0047, Kalax.0239s0017, Kalax.0161s0037, Kalax.0003s0259,
Kalax.0268s0017, Kalax.0016s0161, Kalax.0458s0015, Kalax.0219s0042, Kalax.0205s0083, Kalax.0058s0055, Kalax.0024s0181, Kalax.0281s0013, Kalax.1031s0007, Kalax.0904s0018, Kalax.0105s0011, Kalax.0452s0003, Kalax.0071s0069, Kalax.0097s0020, Kalax.0811s0017, Kalax.0037s0040, Kalax.0600s0013, Kalax.0054s0099, Kalax.0192s0027, Kalax.0189s0037, Kalax.0055s0022, Kalax.0206s0041, Kalax.1222s0009, Kalax.1205s0002, Kalax.0580s0017,
Kalax.0203s0005, Kalax.0177s0045, Kalax.0333s0036, Kalax.0066s0082, Kalax.0028s0155, Kalax.0241s0035, Kalax.1005s0001, Kalax.1119s0004, Kalax.0614s0026, Kalax.0035s0128, Kalax.0387s0037, Kalax.0026s0146, Kalax.0232s0052, Kalax.0122s0055, Kalax.0806s0003, Kalax.0230s0055, Kalax.0065s0003, Kalax.0007s0004, Kalax.0055s0052, Kalax.0042s0120, Kalax.0185s0024, Kalax.0186s0057, Kalax.0028s0051, Kalax.0232s0038, Kalax.0262s0007,
Kalax.0983s0004, Kalax.0651s0012, Kalax.0140s0026, Kalax.0040s0121, Kalax.0006s0259, Kalax.0188s0007, Kalax.0461s0031, Kalax.0870s0013, Kalax.1065s0007, Kalax.0180s0046, Kalax.0875s0017, Kalax.0018s0064, Kalax.0032s0072, Kalax.0843s0009, Kalax.0542s0018, Kalax.0875s0010, Kalax.0573s0015, Kalax.0193s0034, Kalax.0043s0024, Kalax.0054s0069, Kalax.0055s0034, Kalax.0037s0054, Kalax.1383s0006, Kalax.0036s0031, Kalax.0011s0036,
Kalax.0052s0078, Kalax.0088s0013, Kalax.0095s0020, Kalax.0035s0079, Kalax.1575s0005, Kalax.1301s0004, Kalax.0444s0003, Kalax.1182s0011, Kalax.0327s0015, Kalax.1529s0003, Kalax.0731s0018, Kalax.0159s0026, Kalax.0352s0017, Kalax.0522s0004, Kalax.0883s0005, Kalax.0152s0046, Kalax.0072s0071, Kalax.0288s0012, Kalax.0082s0048, Kalax.0368s0010, Kalax.0149s0028, Kalax.0013s0092, Kalax.0069s0009, Kalax.0073s0003, Kalax.0930s0006,
Kalax.0025s0020, Kalax.0085s0013, Kalax.1211s0008, Kalax.0294s0002, Kalax.1298s0005, Kalax.0532s0029, Kalax.0409s0017, Kalax.0320s0015, Kalax.0325s0001, Kalax.0252s0041, Kalax.0117s0061, Kalax.0065s0086, Kalax.0492s0016, Kalax.0547s0020, Kalax.0598s0019, Kalax.0348s0029, Kalax.0018s0093, Kalax.0014s0035, Kalax.0333s0021, Kalax.0274s0028, Kalax.0525s0006, Kalax.0151s0018, Kalax.0462s0038, Kalax.0645s0013, Kalax.0067s0055,
Kalax.0130s0002, Kalax.0078s0090, Kalax.0152s0001, Kalax.0278s0055, Kalax.0369s0005, Kalax.0029s0130, Kalax.0805s0020, Kalax.0033s0059, Kalax.0273s0003, Kalax.0023s0177, Kalax.0456s0021, Kalax.0029s0067, Kalax.0300s0031, Kalax.0006s0050, Kalax.1194s0007, Kalax.0423s0001, Kalax.0005s0213, Kalax.1047s0003, Kalax.0001s0260, Kalax.0156s0039, Kalax.0772s0011, Kalax.0011s0211, Kalax.0341s0010, Kalax.0060s0109, Kalax.0021s0117,
Kalax.0088s0031, Kalax.0284s0016, Kalax.0195s0073, Kalax.0298s0069, Kalax.0064s0114, Kalax.0151s0055, Kalax.0016s0221, Kalax.0227s0015, Kalax.0044s0132, Kalax.0844s0017, Kalax.0097s0033, Kalax.0049s0007, Kalax.0243s0012, Kalax.0786s0011, Kalax.0659s0013, Kalax.0733s0019, Kalax.0004s0033, Kalax.0442s0007, Kalax.0234s0009, Kalax.0034s0160, Kalax.0421s0024, Kalax.0310s0052, Kalax.0020s0101, Kalax.0501s0003, Kalax.0216s0068,
Kalax.0822s0009, Kalax.1990s0001, Kalax.0027s0049, Kalax.1197s0005, Kalax.0311s0011, Kalax.0352s0055, Kalax.0766s0008, Kalax.1283s0002, Kalax.0216s0030, Kalax.0086s0078, Kalax.0940s0007, Kalax.0323s0019, Kalax.0026s0130, Kalax.0005s0106, Kalax.0248s0050, Kalax.1147s0010, Kalax.0132s0035, Kalax.0311s0027, Kalax.0025s0022, Kalax.0006s0102, Kalax.1041s0014, Kalax.0258s0003, Kalax.0855s0001, Kalax.0012s0250, Kalax.0177s0009,
Kalax.0057s0124, Kalax.0622s0014, Kalax.0033s0141, Kalax.0070s0006, Kalax.0487s0030, Kalax.0707s0003, Kalax.0272s0018, Kalax.0005s0159, Kalax.0191s0036, Kalax.0048s0053, Kalax.0004s0148, Kalax.0008s0194, Kalax.0018s0085, Kalax.0372s0036, Kalax.0568s0015, Kalax.0270s0015, Kalax.0051s0117, Kalax.0100s0036, Kalax.0440s0013, Kalax.0004s0122, Kalax.0003s0150, Kalax.0322s0057, Kalax.0013s0079, Kalax.2779s0001, Kalax.0030s0062,
Kalax.0857s0008, Kalax.0124s0030, Kalax.0616s0024, Kalax.0241s0069, Kalax.0434s0015, Kalax.0522s0012, Kalax.0499s0008, Kalax.0298s0004, Kalax.0175s0041, Kalax.0205s0074, Kalax.0439s0040, Kalax.0046s0098, Kalax.0478s0009, Kalax.0475s0008, Kalax.0008s0017, Kalax.0248s0040, Kalax.0255s0008, Kalax.0173s0005, Kalax.0941s0004, Kalax.0568s0008, Kalax.0383s0028, Kalax.0091s0026, Kalax.0008s0048, Kalax.0452s0034, Kalax.0267s0040,
Kalax.0365s0028, Kalax.0034s0194, Kalax.0132s0038, Kalax.0324s0004, Kalax.0721s0014, Kalax.0761s0003, Kalax.0115s0063, Kalax.0073s0074, Kalax.0092s0054, Kalax.0195s0006, Kalax.0187s0001, Kalax.0710s0017, Kalax.0336s0008, Kalax.0617s0008, Kalax.0442s0043, Kalax.0162s0042, Kalax.0716s0005, Kalax.0242s0009, Kalax.0988s0001, Kalax.0012s0110, Kalax.0003s0049, Kalax.0031s0079, Kalax.1101s0001, Kalax.0006s0137, Kalax.0969s0001,
Kalax.0090s0061, Kalax.0229s0066, Kalax.0392s0003, Kalax.0220s0037, Kalax.0544s0004, Kalax.0327s0017, Kalax.0136s0096, Kalax.0963s0002, Kalax.0330s0014, Kalax.1434s0002, Kalax.0384s0011, Kalax.0042s0009, Kalax.0203s0007, Kalax.0008s0190, Kalax.0223s0014, Kalax.0063s0118, Kalax.0163s0025, Kalax.0091s0002, Kalax.0066s0036, Kalax.0134s0061, Kalax.0117s0091, Kalax.0009s0041, Kalax.0943s0012, Kalax.0782s0018, Kalax.0224s0043,
Kalax.1595s0001, Kalax.0399s0022, Kalax.0646s0015, Kalax.0050s0027, Kalax.0145s0007, Kalax.0305s0007, Kalax.0096s0076, Kalax.0733s0017, Kalax.0383s0004, Kalax.0281s0012, Kalax.0454s0021, Kalax.0004s0059, Kalax.0842s0009, Kalax.0303s0008, Kalax.0109s0029, Kalax.0188s0003, Kalax.0083s0027, Kalax.0122s0062, Kalax.0161s0048, Kalax.0068s0056, Kalax.0361s0007, Kalax.0793s0027, Kalax.0768s0010, Kalax.0029s0143, Kalax.0021s0080,
Kalax.0632s0002, Kalax.0372s0021, Kalax.0238s0016, Kalax.0622s0028, Kalax.0582s0004, Kalax.0061s0059, Kalax.0299s0027, Kalax.0009s0053, Kalax.0164s0057, Kalax.0055s0110, Kalax.0259s0008, Kalax.0223s0027, Kalax.0136s0015, Kalax.0088s0088, Kalax.0964s0004, Kalax.0190s0026, Kalax.0045s0054, Kalax.0009s0135, Kalax.0206s0028, Kalax.0117s0051, Kalax.0632s0005, Kalax.0722s0027, Kalax.0177s0038, Kalax.0035s0039, Kalax.0133s0033,
Kalax.0013s0131, Kalax.0082s0082, Kalax.0031s0085, Kalax.0812s0009, Kalax.0044s0128, Kalax.0055s0090, Kalax.0250s0009, Kalax.0512s0012, Kalax.0141s0060, Kalax.0453s0005, Kalax.0003s0284, Kalax.0179s0041, Kalax.0017s0083, Kalax.0271s0032, Kalax.0429s0019, Kalax.0026s0060, Kalax.0071s0077, Kalax.0195s0014, Kalax.0780s0005, Kalax.1254s0011, Kalax.0077s0068, Kalax.0805s0010, Kalax.0064s0071, Kalax.0646s0019, Kalax.0308s0005,
Kalax.0273s0018, Kalax.0497s0010, Kalax.0278s0043, Kalax.0146s0033, Kalax.0022s0129, Kalax.0372s0037, Kalax.0349s0007, Kalax.0026s0068, Kalax.0061s0019, Kalax.0128s0075, Kalax.0545s0001, Kalax.0149s0057, Kalax.0031s0119, Kalax.0655s0018, Kalax.0073s0001, Kalax.0242s0020, Kalax.0752s0022, Kalax.0811s0008, Kalax.0016s0163, Kalax.0220s0002, Kalax.1179s0003, Kalax.0266s0045, Kalax.0258s0052, Kalax.0940s0010, Kalax.0753s0014,
Kalax.0377s0031, Kalax.0119s0011, Kalax.0052s0017, Kalax.0189s0057, Kalax.0239s0048, Kalax.0174s0035, Kalax.1156s0008, Kalax.0022s0209, Kalax.0167s0011, Kalax.0305s0034, Kalax.0002s0241, Kalax.0460s0021, Kalax.0136s0010, Kalax.0013s0100, Kalax.0258s0033, Kalax.0651s0002, Kalax.0136s0070, Kalax.0065s0116, Kalax.0013s0061, Kalax.0262s0009, Kalax.0177s0033, Kalax.0262s0034, Kalax.0125s0020, Kalax.0333s0012, Kalax.1047s0011,
Kalax.0156s0044, Kalax.0693s0013, Kalax.0869s0004, Kalax.1260s0005, Kalax.0039s0072, Kalax.1080s0004, Kalax.0061s0054, Kalax.0024s0060, Kalax.0186s0005, Kalax.0233s0042, Kalax.0252s0044, Kalax.0591s0026, Kalax.1973s0001, Kalax.0407s0042, Kalax.0494s0006, Kalax.0076s0018, Kalax.0708s0009, Kalax.0258s0009, Kalax.0404s0015, Kalax.0091s0044, Kalax.0014s0037, Kalax.1182s0009, Kalax.0440s0021, Kalax.0439s0008, Kalax.0909s0001,
Kalax.0455s0008, Kalax.0059s0069, Kalax.0021s0034, Kalax.0501s0013, Kalax.0196s0026, Kalax.0099s0008, Kalax.0159s0021, Kalax.0439s0024, Kalax.0024s0149, Kalax.0241s0059, Kalax.0277s0056, Kalax.0044s0063, Kalax.0152s0011, Kalax.0010s0021, Kalax.0596s0012, Kalax.0132s0025, Kalax.1796s0001, Kalax.0347s0047, Kalax.0653s0020, Kalax.0012s0191, Kalax.0752s0030, Kalax.1081s0002, Kalax.0441s0038, Kalax.0804s0012, Kalax.0670s0006,
Kalax.0097s0001, Kalax.0315s0031, Kalax.0194s0025, Kalax.0530s0030, Kalax.0273s0032, Kalax.0343s0012, Kalax.1454s0004, Kalax.0424s0017, Kalax.0300s0007, Kalax.0283s0053, Kalax.0013s0149, Kalax.0110s0091, Kalax.0007s0147, Kalax.0080s0003, Kalax.0142s0060, Kalax.0586s0027, Kalax.0298s0059, Kalax.0172s0003, Kalax.0046s0102, Kalax.0079s0033, Kalax.0007s0158, Kalax.0447s0029, Kalax.0407s0010, Kalax.0163s0030, Kalax.0130s0030,
Kalax.0858s0004, Kalax.0216s0065, Kalax.0147s0072, Kalax.0195s0076, Kalax.0211s0051, Kalax.0285s0020, Kalax.0426s0006, Kalax.0657s0010, Kalax.0017s0115, Kalax.0057s0067, Kalax.0375s0023, Kalax.0162s0056, Kalax.0028s0048, Kalax.0211s0052, Kalax.0060s0053, Kalax.0785s0031, Kalax.0367s0014, Kalax.0039s0098, Kalax.0017s0160, Kalax.0252s0021, Kalax.0106s0019, Kalax.1040s0002, Kalax.0017s0127, Kalax.0145s0016, Kalax.0286s0040,
Kalax.0010s0077, Kalax.0014s0064, Kalax.0041s0039, Kalax.0099s0050, Kalax.0109s0015, Kalax.0254s0009, Kalax.0868s0006, Kalax.0087s0027, Kalax.0318s0025, Kalax.0328s0024, Kalax.0038s0084, Kalax.0451s0031, Kalax.0563s0010, Kalax.1288s0005, Kalax.0020s0047, Kalax.0589s0007, Kalax.0091s0041, Kalax.0265s0005, Kalax.0128s0010, Kalax.1670s0006, Kalax.0131s0025, Kalax.0102s0049, Kalax.0007s0174, Kalax.0816s0018, Kalax.0421s0044,
Kalax.0287s0008, Kalax.0818s0015, Kalax.0810s0026, Kalax.0181s0066, Kalax.0451s0021, Kalax.0008s0197, Kalax.0164s0092, Kalax.0133s0012, Kalax.1129s0005, Kalax.0009s0015, Kalax.0117s0068, Kalax.0458s0009, Kalax.0703s0014, Kalax.1314s0004, Kalax.1021s0009, Kalax.0158s0037, Kalax.0635s0016, Kalax.0172s0060, Kalax.0060s0081, Kalax.0199s0015, Kalax.1094s0006, Kalax.0120s0020, Kalax.1020s0005, Kalax.0349s0006, Kalax.1052s0003,
Kalax.1320s0002, Kalax.0034s0060, Kalax.0250s0044, Kalax.0130s0075, Kalax.0256s0052, Kalax.0124s0069, Kalax.0290s0035, Kalax.0456s0024, Kalax.0233s0040, Kalax.0003s0177, Kalax.0485s0016, Kalax.0024s0007, Kalax.0130s0077, Kalax.0002s0127, Kalax.0276s0026, Kalax.0379s0019, Kalax.0080s0044, Kalax.0148s0018, Kalax.1449s0003, Kalax.0137s0007, Kalax.0999s0004, Kalax.0581s0005, Kalax.0094s0023, Kalax.0140s0064, Kalax.0263s0009,
Kalax.0061s0153, Kalax.0588s0026, Kalax.0420s0016, Kalax.1168s0004, Kalax.0022s0062, Kalax.0758s0002, Kalax.0022s0034, Kalax.0218s0019, Kalax.0008s0193, Kalax.0102s0096, Kalax.0030s0095, Kalax.0311s0024, Kalax.0566s0013, Kalax.0219s0023, Kalax.0040s0063, Kalax.0351s0058, Kalax.0031s0045, Kalax.0082s0066, Kalax.0023s0050, Kalax.0628s0018, Kalax.0221s0018, Kalax.0016s0011, Kalax.1188s0005, Kalax.0328s0017, Kalax.0361s0019,
Kalax.0017s0157, Kalax.0019s0058, Kalax.0821s0021, Kalax.0661s0008, Kalax.0070s0074, Kalax.0858s0001, Kalax.0869s0001, Kalax.0141s0030, Kalax.0051s0065, Kalax.0375s0028, Kalax.0063s0144, Kalax.0739s0003, Kalax.0018s0143, Kalax.0004s0249, Kalax.0603s0028, Kalax.0058s0066, Kalax.0046s0089, Kalax.0037s0107, Kalax.0095s0054, Kalax.0033s0110, Kalax.0098s0063, Kalax.0043s0087, Kalax.0119s0044, Kalax.0026s0061, Kalax.0088s0061,
Kalax.0147s0008, Kalax.0504s0011, Kalax.0256s0009, Kalax.1914s0001, Kalax.0067s0105, Kalax.0971s0003, Kalax.0114s0101, Kalax.0505s0012, Kalax.0021s0146, Kalax.0782s0003, Kalax.0085s0089, Kalax.0595s0012, Kalax.0240s0017, Kalax.0444s0031, Kalax.0952s0009, Kalax.0345s0004, Kalax.0233s0008, Kalax.1202s0006, Kalax.0418s0015, Kalax.1023s0005, Kalax.0110s0004, Kalax.0053s0047, Kalax.0012s0081, Kalax.0433s0021, Kalax.0088s0062,
Kalax.0042s0147, Kalax.0212s0012, Kalax.0039s0186, Kalax.0069s0078, Kalax.0249s0006, Kalax.0398s0031, Kalax.0100s0033, Kalax.1272s0005, Kalax.0060s0037, Kalax.0217s0029, Kalax.0225s0071, Kalax.0036s0166, Kalax.0002s0134, Kalax.0177s0019, Kalax.0435s0004, Kalax.0225s0007, Kalax.0138s0018, Kalax.1335s0002, Kalax.0809s0008, Kalax.0354s0017, Kalax.0429s0026, Kalax.0329s0053, Kalax.0546s0017, Kalax.0041s0127, Kalax.0293s0030,
Kalax.0284s0039, Kalax.0324s0007, Kalax.0039s0034, Kalax.0698s0017, Kalax.0893s0013, Kalax.0006s0150, Kalax.0308s0026, Kalax.0011s0217, Kalax.0049s0128, Kalax.0034s0192, Kalax.0817s0010, Kalax.0033s0090, Kalax.0084s0022, Kalax.0516s0030, Kalax.0457s0034, Kalax.0379s0029, Kalax.0013s0239, Kalax.0295s0014, Kalax.1168s0007, Kalax.0109s0022, Kalax.1547s0001, Kalax.0065s0112, Kalax.0161s0014, Kalax.0006s0045, Kalax.0068s0053,
Kalax.0057s0036, Kalax.0132s0090, Kalax.0647s0006, Kalax.0415s0011, Kalax.0979s0010, Kalax.1334s0001, Kalax.0032s0116, Kalax.1572s0001, Kalax.0786s0012, Kalax.0816s0003, Kalax.0043s0050, Kalax.1175s0003, Kalax.0298s0054, Kalax.0045s0101, Kalax.0104s0058, Kalax.0004s0145, Kalax.0013s0111, Kalax.0105s0078, Kalax.0385s0013, Kalax.0185s0030, Kalax.0374s0017, Kalax.0096s0032, Kalax.0907s0002, Kalax.0268s0024, Kalax.0127s0025,
Kalax.0027s0028, Kalax.0701s0008, Kalax.0792s0009, Kalax.0038s0020, Kalax.0451s0016, Kalax.0006s0058, Kalax.0010s0195, Kalax.0418s0001, Kalax.0750s0016, Kalax.0461s0009, Kalax.0182s0077, Kalax.0116s0055, Kalax.0836s0016, Kalax.0370s0003, Kalax.0375s0014, Kalax.0908s0003, Kalax.0302s0056, Kalax.0302s0029, Kalax.0298s0035, Kalax.0084s0045, Kalax.0174s0030, Kalax.0034s0001, Kalax.0905s0002, Kalax.0018s0036, Kalax.0660s0020,
Kalax.0896s0012, Kalax.0407s0030, Kalax.0812s0005, Kalax.0148s0034, Kalax.0124s0059, Kalax.0001s0039, Kalax.0218s0077, Kalax.0058s0092, Kalax.0162s0011, Kalax.1283s0003, Kalax.0133s0045, Kalax.0178s0046, Kalax.0025s0054, Kalax.0019s0078, Kalax.0073s0092, Kalax.0476s0001, Kalax.1639s0002, Kalax.0002s0333, Kalax.0050s0005, Kalax.0014s0018, Kalax.0401s0010, Kalax.0113s0012, Kalax.0510s0012, Kalax.0042s0032, Kalax.0507s0020,
Kalax.0063s0146, Kalax.0306s0022, Kalax.0053s0077, Kalax.0457s0031, Kalax.0636s0020, Kalax.0003s0274, Kalax.0186s0015, Kalax.1061s0003, Kalax.0371s0014, Kalax.0712s0014, Kalax.0018s0183, Kalax.1096s0006, Kalax.0564s0016, Kalax.0305s0019, Kalax.0191s0035, Kalax.1438s0003, Kalax.0158s0011, Kalax.0130s0032, Kalax.0213s0019, Kalax.0041s0028, Kalax.0010s0135, Kalax.0001s0002, Kalax.0572s0021, Kalax.0641s0008, Kalax.0356s0012,
Kalax.0143s0015, Kalax.0275s0002, Kalax.0022s0039, Kalax.0036s0115, Kalax.0122s0019, Kalax.0085s0027, Kalax.0040s0054, Kalax.1868s0002, Kalax.0233s0041, Kalax.0142s0033, Kalax.0322s0061, Kalax.0345s0017, Kalax.0411s0028, Kalax.0059s0001, Kalax.0580s0011, Kalax.0646s0029, Kalax.0125s0026, Kalax.0261s0030, Kalax.0005s0122, Kalax.0206s0064, Kalax.1145s0001, Kalax.0015s0028, Kalax.0336s0035, Kalax.0026s0200, Kalax.0001s0092,
Kalax.0256s0045, Kalax.0475s0013, Kalax.1706s0001, Kalax.0565s0014, Kalax.0522s0007, Kalax.0302s0051, Kalax.0622s0010, Kalax.0050s0066, Kalax.0010s0147, Kalax.0159s0032, Kalax.1563s0001, Kalax.0527s0022, Kalax.0874s0009, Kalax.0368s0019, Kalax.0160s0031, Kalax.0263s0004, Kalax.0267s0032, Kalax.0720s0012, Kalax.0565s0002, Kalax.0172s0009, Kalax.0075s0072, Kalax.0021s0017, Kalax.0410s0004, Kalax.0041s0063, Kalax.2667s0001,
Kalax.0649s0009, Kalax.0436s0014, Kalax.0540s0008, Kalax.0201s0006, Kalax.0010s0237, Kalax.0022s0137, Kalax.0239s0068, Kalax.1221s0004, Kalax.0086s0067, Kalax.0516s0008, Kalax.0334s0013, Kalax.0011s0208, Kalax.0419s0006, Kalax.0371s0001, Kalax.0157s0043, Kalax.0747s0014, Kalax.1072s0001, Kalax.0252s0013, Kalax.0152s0019, Kalax.0539s0012, Kalax.0812s0014, Kalax.0389s0032, Kalax.0065s0104, Kalax.0020s0187, Kalax.0487s0003,
Kalax.0568s0012, Kalax.1134s0005, Kalax.0167s0021, Kalax.0160s0019, Kalax.0154s0003, Kalax.0029s0054, Kalax.1101s0005, Kalax.0171s0028, Kalax.0369s0036, Kalax.0497s0001, Kalax.0178s0061, Kalax.0248s0023, Kalax.0771s0020, Kalax.0384s0019, Kalax.0829s0006, Kalax.0218s0018, Kalax.0043s0093, Kalax.0158s0054, Kalax.0217s0068, Kalax.0668s0013, Kalax.0110s0073, Kalax.0843s0001, Kalax.0362s0040, Kalax.0234s0015, Kalax.0133s0057,
Kalax.0267s0022, Kalax.0754s0004, Kalax.1269s0005, Kalax.0310s0056, Kalax.0387s0056, Kalax.0081s0012, Kalax.0136s0053, Kalax.0228s0011, Kalax.1405s0003, Kalax.0310s0010, Kalax.0094s0071, Kalax.0764s0002, Kalax.1597s0001, Kalax.0499s0026, Kalax.0341s0046, Kalax.0142s0073, Kalax.0665s0006, Kalax.0901s0002, Kalax.0792s0002, Kalax.0124s0061, Kalax.0506s0016, Kalax.0154s0041, Kalax.0093s0040, Kalax.0739s0010, Kalax.0031s0009,
Kalax.0142s0025, Kalax.0529s0011, Kalax.1296s0003, Kalax.0089s0095, Kalax.0055s0077, Kalax.0101s0051, Kalax.0863s0012, Kalax.0181s0067, Kalax.0767s0006, Kalax.0114s0107, Kalax.1161s0005, Kalax.0291s0012, Kalax.0029s0071, Kalax.0060s0116, Kalax.1183s0005, Kalax.0249s0016, Kalax.0315s0012, Kalax.1210s0006, Kalax.0016s0009, Kalax.0102s0077, Kalax.0497s0003, Kalax.0014s0140, Kalax.0462s0018, Kalax.0052s0051, Kalax.0567s0033,
Kalax.0395s0037, Kalax.0230s0015, Kalax.0091s0015, Kalax.0133s0022, Kalax.0399s0005, Kalax.0377s0014, Kalax.0021s0109, Kalax.0366s0002, Kalax.0012s0204, Kalax.0310s0003, Kalax.0634s0009, Kalax.0592s0021, Kalax.0300s0039, Kalax.0044s0084, Kalax.0010s0123, Kalax.0543s0038, Kalax.0206s0030, Kalax.0094s0017, Kalax.0377s0061, Kalax.0048s0035, Kalax.0386s0027, Kalax.0246s0020, Kalax.0163s0020, Kalax.0614s0009, Kalax.0048s0031,
Kalax.0044s0082, Kalax.1368s0002, Kalax.0195s0001, Kalax.1444s0003, Kalax.0007s0030, Kalax.0580s0009, Kalax.0236s0029, Kalax.0397s0018, Kalax.0375s0034, Kalax.0904s0007, Kalax.0316s0018, Kalax.0470s0012, Kalax.0195s0074, Kalax.0011s0193, Kalax.1347s0001, Kalax.0375s0056, Kalax.0043s0112, Kalax.0781s0003, Kalax.0206s0026, Kalax.0258s0001, Kalax.0250s0039, Kalax.0408s0021, Kalax.0009s0005, Kalax.0102s0011, Kalax.0042s0106,
Kalax.0258s0079, Kalax.0711s0022, Kalax.1073s0007, Kalax.0144s0066, Kalax.1459s0003, Kalax.1078s0008, Kalax.0027s0122, Kalax.0023s0070, Kalax.0027s0026, Kalax.0027s0044, Kalax.0081s0007, Kalax.0056s0071, Kalax.0008s0207, Kalax.1173s0002, Kalax.0277s0059, Kalax.1190s0001, Kalax.0002s0237, Kalax.0528s0013, Kalax.0173s0021, Kalax.0031s0017, Kalax.0590s0011, Kalax.1202s0003, Kalax.0028s0084, Kalax.0003s0267, Kalax.0005s0232,
Kalax.0324s0008, Kalax.0445s0039, Kalax.0579s0024, Kalax.0131s0008, Kalax.0422s0031, Kalax.0033s0001, Kalax.0259s0007, Kalax.0117s0010, Kalax.0194s0010, Kalax.1375s0005, Kalax.0014s0030, Kalax.0007s0121, Kalax.0666s0003, Kalax.0052s0001, Kalax.0364s0022, Kalax.0318s0030, Kalax.0332s0018, Kalax.0152s0085, Kalax.0033s0109, Kalax.0471s0014, Kalax.0022s0019, Kalax.0273s0017, Kalax.0493s0044, Kalax.0272s0011, Kalax.0380s0025,
Kalax.0607s0015, Kalax.0305s0011, Kalax.0566s0012, Kalax.0067s0117, Kalax.0120s0058, Kalax.0012s0026, Kalax.0018s0024, Kalax.0179s0052, Kalax.1180s0004, Kalax.0481s0018, Kalax.1945s0002, Kalax.1376s0001, Kalax.0345s0006, Kalax.0002s0246, Kalax.0352s0008, Kalax.0199s0003, Kalax.0029s0168, Kalax.0159s0034, Kalax.0284s0028, Kalax.0006s0220, Kalax.0527s0018, Kalax.0255s0047, Kalax.0010s0274, Kalax.0355s0028, Kalax.0576s0003,
Kalax.0168s0074, Kalax.0782s0002, Kalax.0196s0087, Kalax.0472s0022, Kalax.0091s0006, Kalax.0266s0033, Kalax.0033s0154, Kalax.0239s0038, Kalax.0068s0086, Kalax.1434s0010, Kalax.0428s0018, Kalax.0518s0003, Kalax.0429s0014, Kalax.0618s0009, Kalax.0086s0025, Kalax.0100s0010, Kalax.0104s0063, Kalax.0521s0020, Kalax.0263s0048, Kalax.0067s0095, Kalax.0205s0054, Kalax.0113s0009, Kalax.0279s0010, Kalax.0516s0001, Kalax.0128s0068,
Kalax.0210s0029, Kalax.0370s0015, Kalax.0481s0017, Kalax.0299s0014, Kalax.0037s0074, Kalax.0027s0126, Kalax.0515s0013, Kalax.0035s0083, Kalax.0677s0001, Kalax.0014s0084, Kalax.0699s0010, Kalax.0226s0013, Kalax.0279s0014, Kalax.0728s0005, Kalax.0441s0031, Kalax.0356s0008, Kalax.1014s0009, Kalax.0109s0051, Kalax.0332s0002, Kalax.1087s0007, Kalax.0114s0111, Kalax.0061s0099, Kalax.0033s0123, Kalax.0491s0035, Kalax.0045s0109,
Kalax.1221s0006, Kalax.0559s0026, Kalax.0550s0016, Kalax.0344s0019, Kalax.0545s0016, Kalax.0232s0026, Kalax.0369s0034, Kalax.1575s0004, Kalax.1091s0010, Kalax.0066s0025, Kalax.0247s0048, Kalax.1354s0002, Kalax.0060s0138, Kalax.0399s0032, Kalax.0415s0010, Kalax.0027s0153, Kalax.0061s0006, Kalax.0858s0002, Kalax.1403s0003, Kalax.0184s0024, Kalax.0174s0012, Kalax.0350s0023, Kalax.0910s0007, Kalax.1006s0006, Kalax.0225s0072,
Kalax.0128s0069, Kalax.0006s0123, Kalax.0077s0010, Kalax.0017s0152, Kalax.0091s0039, Kalax.0218s0022, Kalax.0016s0077, Kalax.0310s0014, Kalax.0043s0003, Kalax.0586s0002, Kalax.0753s0003, Kalax.0312s0026, Kalax.0033s0101, Kalax.0177s0073, Kalax.0182s0078, Kalax.0166s0013, Kalax.0788s0001, Kalax.0026s0022, Kalax.0013s0002, Kalax.0290s0026, Kalax.1031s0001, Kalax.0286s0022, Kalax.0004s0077, Kalax.0541s0021, Kalax.0052s0015,
Kalax.0025s0010, Kalax.0094s0036, Kalax.0177s0049, Kalax.0670s0019, Kalax.0048s0091, Kalax.0056s0080, Kalax.0229s0011, Kalax.0959s0002, Kalax.0080s0012, Kalax.0205s0081, Kalax.1184s0002, Kalax.0179s0075, Kalax.0336s0031, Kalax.0835s0009, Kalax.0176s0034, Kalax.0196s0098, Kalax.0552s0027, Kalax.0760s0009, Kalax.0004s0297, Kalax.0330s0033, Kalax.0265s0049, Kalax.0483s0001, Kalax.0190s0061, Kalax.0201s0025, Kalax.0298s0008,
Kalax.0706s0008, Kalax.0239s0025, Kalax.0677s0022, Kalax.0621s0031, Kalax.0104s0062, Kalax.0054s0019, Kalax.0558s0026, Kalax.0447s0028, Kalax.0554s0011, Kalax.0028s0183, Kalax.0118s0017, Kalax.1430s0007, Kalax.0230s0029, Kalax.0017s0022, Kalax.0036s0146, Kalax.0473s0023, Kalax.0010s0093, Kalax.0799s0006, Kalax.0095s0026, Kalax.0383s0037, Kalax.0039s0135, Kalax.0116s0048, Kalax.0411s0013, Kalax.0192s0023, Kalax.1288s0003,
Kalax.0451s0059, Kalax.0141s0048, Kalax.0757s0014, Kalax.0310s0049, Kalax.0060s0066, Kalax.0231s0022, Kalax.0250s0015, Kalax.0428s0007, Kalax.0060s0060, Kalax.0007s0033, Kalax.0038s0130, Kalax.0133s0025, Kalax.0296s0016, Kalax.0087s0057, Kalax.0080s0015, Kalax.0015s0204, Kalax.0076s0058, Kalax.0039s0078, Kalax.0132s0093, Kalax.1098s0002, Kalax.0032s0048, Kalax.0585s0019, Kalax.0222s0024, Kalax.0417s0006, Kalax.1356s0002,
Kalax.0968s0005, Kalax.0027s0139, Kalax.0040s0097, Kalax.0005s0227, Kalax.0428s0023, Kalax.0076s0047, Kalax.0446s0028, Kalax.0040s0067, Kalax.0040s0047, Kalax.0916s0012, Kalax.0273s0060, Kalax.0178s0091, Kalax.1719s0001, Kalax.0054s0029, Kalax.0129s0005, Kalax.0076s0037, Kalax.0573s0023, Kalax.0346s0025, Kalax.0929s0005, Kalax.1529s0001, Kalax.0174s0008, Kalax.0660s0031, Kalax.0027s0147, Kalax.0044s0021, Kalax.1112s0002
